A KEGG organism pathway
Organism: Zea mays (maize) (Eukaryotes > Plants > Monocots > Grass family)
The steps and any description are KEGG's general ones. This genome's genes are matched to them by orthology.

Reaction sequence 1:
1) D-Mannose => D-Mannose 6-phosphate. ATP + D-Mannose <=> ADP + D-Mannose 6-phosphate (R01326, EC 2.7.1.1). Catalysed by hexokinase: 100170246, 100192075, 100279587, 100283735, 100285932, 103636300, 103650768, 103651223, 542510.
2) D-Mannose 6-phosphate <=> D-Mannose 1-phosphate (R01818, EC 5.4.2.8). Catalysed by phosphomannomutase: 100272867.
3) D-Mannose 1-phosphate => GDP-mannose. GTP + D-Mannose 1-phosphate <=> Diphosphate + GDP-mannose (R00885, EC 2.7.7.13). Catalysed by mannose-1-phosphate guanylyltransferase: 100191571, 100192721, 100274383, 100274471, 103651012.

Reaction sequence 2:
1) GDP-mannose => GDP-4-dehydro-6-deoxy-D-mannose. GDP-mannose <=> GDP-4-dehydro-6-deoxy-D-mannose + H2O (R00888, EC 4.2.1.47). Catalysed by GDPmannose 4,6-dehydratase: 100282677, 103638108.
2) GDP-4-dehydro-6-deoxy-D-mannose => GDP-L-fucose. GDP-L-fucose + NADP+ <=> GDP-4-dehydro-6-deoxy-D-mannose + NADPH + H+ (R05692, EC 1.1.1.271). Catalysed by GDP-L-fucose synthase: 100283867.

Further reactions:
- D-Fructose 6-phosphate <=> D-Mannose 6-phosphate. D-Mannose 6-phosphate <=> D-Fructose 6-phosphate (R00772, EC 5.3.1.8). Catalysed by mannose-6-phosphate isomerase: 100272536, 100272600, 100281365.
- D-Fructose => D-Fructose 6-phosphate. ATP + D-Fructose <=> ADP + D-Fructose 6-phosphate (R00760, EC 2.7.1.1, 2.7.1.4). Catalysed by hexokinase: 100170246, 100192075, 100279587, 100283735, 100285932, 103636300, 103650768, 103651223, 542510; fructokinase: 100193286, 100502178, 542107, 542108.
- D-Fructose 6-phosphate => D-Fructose 1,6-bisphosphate. ATP + D-Fructose 6-phosphate <=> ADP + D-Fructose 1,6-bisphosphate (R00756, EC 2.7.1.11). Catalysed by 6-phosphofructokinase 1: 100191982, 100192478, 100279231, 100280694, 100281464, 100281585, 100281688, 100285548, 103629493, 103630144, 103630633, 103647427.
- D-Fructose 1,6-bisphosphate => D-Fructose 6-phosphate. D-Fructose 1,6-bisphosphate + H2O <=> D-Fructose 6-phosphate + Orthophosphate (R00762, EC 3.1.3.11). Catalysed by fructose-1,6-bisphosphatase I: 100216767, 100273700, 100281068, 100284739, 103631224.
- D-Fructose 6-phosphate <=> D-Fructose 1,6-bisphosphate. Diphosphate + D-Fructose 6-phosphate <=> Orthophosphate + D-Fructose 1,6-bisphosphate (R00764, EC 2.7.1.90). Catalysed by diphosphate-dependent phosphofructokinase: 100191851, 100193340, 100280449, 100282190, 100382182, 101027252, 103632535.
- D-Fructose 1,6-bisphosphate <=> D-Glyceraldehyde 3-phosphate. D-Fructose 1,6-bisphosphate <=> Glycerone phosphate + D-Glyceraldehyde 3-phosphate (R01068, EC 4.1.2.13). Catalysed by fructose-bisphosphate aldolase, class I: 100272845, 100272913, 100273196, 100274515, 100286050, 100502020, 103653987, 542261.
- D-Glyceraldehyde 3-phosphate <=> Glycerone phosphate (R01015, EC 5.3.1.1). Catalysed by triosephosphate isomerase (TIM): 100191222, 100193000, 100194114, 100272481, 100280823.
- beta-D-Fructose 2,6-bisphosphate => D-Fructose 6-phosphate. beta-D-Fructose 2,6-bisphosphate + H2O <=> D-Fructose 6-phosphate + Orthophosphate (R00763, EC 3.1.3.46). Catalysed by 6-phosphofructo-2-kinase / fructose-2,6-biphosphatase 3: 541911.
- D-Fructose 1-phosphate <=> Glycerone phosphate + D-Glyceraldehyde (R02568, EC 4.1.2.13). Catalysed by fructose-bisphosphate aldolase, class I: 100272845, 100272913, 100273196, 100274515, 100286050, 100502020, 103653987, 542261.
- beta-D-Fructose 2,6-bisphosphate => beta-D-Fructose 6-phosphate. beta-D-Fructose 2,6-bisphosphate + H2O <=> beta-D-Fructose 6-phosphate + Orthophosphate (R02731, EC 3.1.3.46). Catalysed by 6-phosphofructo-2-kinase / fructose-2,6-biphosphatase 3: 541911.
- 1,4-beta-D-Mannan => D-Mannose. 1,4-beta-D-Mannan + (n-1) H2O <=> n D-Mannose (R01332, EC 3.2.1.78). Catalysed by mannan endo-1,4-beta-mannosidase: 100191416, 100279398, 100280295, 103628997, 103638326, 103644285, 103647149.
- ADP-mannose => D-Mannose 1-phosphate. ADP-mannose + H2O <=> AMP + D-Mannose 1-phosphate (R02677, EC 3.6.1.21). Catalysed by ADP-sugar diphosphatase: 100277024.
- D-Sorbitol <=> D-Fructose. D-Sorbitol + NAD+ <=> D-Fructose + NADH + H+ (R00875, EC 1.1.1.14). Catalysed by L-iditol 2-dehydrogenase: 100283066.
- alpha-D-Glucose <=> D-Fructose (R00878, EC 5.3.1.5). Catalysed by xylose isomerase: 100194128, 100194385.

Compounds on the reference map, across all species:
D-Fructose 6-phosphate; D-Fructose; GDP-mannose; Glycerone phosphate; D-Glyceraldehyde 3-phosphate; D-Mannose; (S)-Lactate; L-Sorbose; alpha-D-Glucose; D-Mannose 6-phosphate; GDP-L-fucose; D-Fructose 1,6-bisphosphate; Mannitol; (S)-Lactaldehyde; Mannan; L-Rhamnose; D-Glyceraldehyde; D-Mannose 1-phosphate; D-Mannitol 1-phosphate; beta-D-Fructose 2,6-bisphosphate; D-Sorbitol; L-Rhamnulose; GDP-D-mannuronate; L-Fucose; D-Fructose 1-phosphate; Sorbitol 6-phosphate; L-Fuculose 1-phosphate; L-Rhamnulose 1-phosphate; GDP-4-dehydro-6-deoxy-D-mannose; Fructan; D-Allose; L-Fuconate; L-Fuculose; (Alginate)n; L-Rhamnonate; L-Rhamnofuranose; 1,4-beta-D-Mannan; Sorbose 1-phosphate; D-Allose 6-phosphate; GDP-6-deoxy-D-talose; L-Fucose 1-phosphate; L-Rhamnono-1,4-lactone; GDP-6-deoxy-D-mannose; beta-D-Fructose 2-phosphate; 2-Dehydro-3-deoxy-L-fuconate; 2-Dehydro-3-deoxy-L-rhamnonate; (beta-D-Mannuronate)n; Oligouronide with 4-deoxy-alpha-L-erythro-hex-4-enopyranuronosyl group; ADP-mannose; 2-(alpha-D-Mannosyl)-3-phosphoglycerate; 2-O-(alpha-D-Mannosyl)-D-glycerate; L-Fucono-1,5-lactone; D-Allulose 6-phosphate; 2,4-Diketo-3-deoxy-L-fuconate; beta-L-Fucopyranose

This pathway is Fructose and mannose metabolism - Zea mays (maize).
KEGG pathway zma00051
Class: Metabolism > Carbohydrate metabolism

Modules complete in this genome:
- Ascorbate biosynthesis, plants, fructose-6P => ascorbate (M00114)
- GDP-L-Fuc biosynthesis, GDP-Man => GDP-L-Fuc (M01016)
- GDP-Man biosynthesis, Man => GDP-Man (M01015)
- GDP-Man biosynthesis, Fru-6P => GDP-Man (M01000)

Related pathways:
- Glycolysis / Gluconeogenesis; Galactose metabolism; Ascorbate and aldarate metabolism; N-Glycan biosynthesis; Amino sugar and nucleotide sugar metabolism; Pyruvate metabolism
